Organism: Saccharomyces cerevisiae

Inferred computationally, by protein orthology, from the curated human pathway; names of forms and residue numbers follow that pathway's proteins.

Steps (the source gives no order):

Step 1. Rabenosyn-5 connects Rab5 to VPS-45
Equation: ZFYVE20 (PEP7) + VPS45 + Homologues of RAB5A => Rabenosyn-5:VPS-45
Location: endosome membrane
Where:
  Homologues of RAB5A = any of RAB5A (VPS21), RAB5A (YPT53)
  Rabenosyn-5:VPS-45 = complex of ZFYVE20 (PEP7), VPS45, Homologues of RAB5A
References, PMID: 11062261, 10559924, 10811830

Step 2. DOCKs bind to RhoGEFs
Equation: RAC1, CDC42 + DCK1(1-1865) => DOCK-GEFs:RAC1, CDC42
Location: cytosol
Where:
  RAC1, CDC42 = any of RAC1 (RHO5), CDC42
  DOCK-GEFs:RAC1, CDC42 = complex of RAC1, CDC42, DCK1(1-1865)
References, PMID: 12432077, 17027967, 17196961, 14638695, 15710388, 12134158, 17765544, 16025104, 15247287

Step 3. Adenylate Kinase 3 is a GTP-AMP phosphotransferase
Equation: AMP + GTP => ADP + GDP
Location: mitochondrial matrix
Enzyme or catalyst: AK3 (ADK2), nucleoside triphosphate adenylate kinase activity (EC 2.7.4.10)
References, PMID: 218813

Step 4. Dual-specific AKAPs bind type I and II PKA regulatory subunits
Equation: RAX1 + PKA tetramer => Dual-specific AKAPs:PKA tetramer
Location: cytosol
Where:
  PKA tetramer = complex of 2 PKA regulatory subunit, 2 PRKACA,PRKACB,PRKACG
  PKA regulatory subunit = any of PRKAR2A (BCY1), PRKAR2B (BCY1)
  PRKACA,PRKACB,PRKACG = any of PRKACA (TPK2), Homologues of PRKACB
  Homologues of PRKACB = any of PRKACB (TPK3), PRKACB (TPK1), PRKACA (TPK2)
  Dual-specific AKAPs:PKA tetramer = complex of RAX1, PKA tetramer
References, PMID: 9065479, 15488188, 11788480, 9326583

Members (sub-pathways included) (14): ADK2, BCY1, CDC42, CIN8, DCK1, PEP7, RAX1, RHO5, TPK1, TPK2, TPK3, VPS21, VPS45, YPT53

These steps make up the pathway: Factors involved in megakaryocyte development and platelet production
Reactome R-SCE-983231

Parent pathway: Hemostasis
Child pathways:
- Kinesins

References, PMID: 16322778, 14702636, 10613901, 15354260, 16118320, 12871295, 17934486, 15665109, 16856888, 17635743